L-phenylalanine biosynthesis in Algicella marina

Class: Amino-acid biosynthesis. Proteins placed by automatic annotation (unreviewed entries).

Sub-pathway: phenylpyruvate from prephenate
Step 1 of 1: prephenate dehydratase (EC 4.2.1.51). Genes: GO499_01360 (A0A6P1T097)
  prephenate + H(+) = 3-phenylpyruvate + CO2 + H2O [RHEA:21648]
